Pathway: Cysteine and methionine metabolism - Lacunisphaera limnophila
KEGG pathway obg00270
Organism: Lacunisphaera limnophila (Prokaryotes > Bacteria > Verrucomicrobiota > Lacunisphaera)
Derived from the reference map by orthology, which does not show that the pathway is active here.
Class: Metabolism > Amino acid metabolism

[Methionine biosynthesis, aspartate => homoserine => methionine (module M00017, complete in this genome)]
Step 1: L-Aspartate => 4-Phospho-L-aspartate. ATP + L-Aspartate <=> ADP + 4-Phospho-L-aspartate (R00480, EC 2.7.2.4). Catalysed by aspartate kinase: ask (Verru16b_02769); bifunctional aspartokinase / homoserine dehydrogenase 1: thrA (Verru16b_03461).
Step 2: 4-Phospho-L-aspartate => L-Aspartate 4-semialdehyde. L-Aspartate 4-semialdehyde + Orthophosphate + NADP+ <=> 4-Phospho-L-aspartate + NADPH + H+ (R02291, EC 1.2.1.11). Catalysed by aspartate-semialdehyde dehydrogenase: asd (Verru16b_03131).
Step 3: L-Aspartate 4-semialdehyde <=> L-Homoserine. L-Homoserine + NAD+ <=> L-Aspartate 4-semialdehyde + NADH + H+ (R01773, EC 1.1.1.3). Catalysed by bifunctional aspartokinase / homoserine dehydrogenase 1: thrA. Alternatively: L-Homoserine + NADP+ <=> L-Aspartate 4-semialdehyde + NADPH + H+ (R01775, EC 1.1.1.3). Catalysed by bifunctional aspartokinase / homoserine dehydrogenase 1: thrA.
Step 4: L-Homoserine <=> O-Succinyl-L-homoserine. Succinyl-CoA + L-Homoserine <=> CoA + O-Succinyl-L-homoserine (R01777, EC 2.3.1.46). Catalysed by homoserine O-acetyltransferase/O-succinyltransferase: metX (Verru16b_03462).
Step 5: O-Succinyl-L-homoserine => L-Cystathionine. O-Succinyl-L-homoserine + L-Cysteine <=> L-Cystathionine + Succinate (R03260, EC 2.5.1.48). Catalysed by cystathionine gamma-synthase: metB (Verru16b_01465).
Step 6: From the product of step 3: L-Homoserine => O-Phospho-L-homoserine. ATP + L-Homoserine <=> ADP + O-Phospho-L-homoserine (R01771, EC 2.7.1.39). Catalysed by homoserine kinase: thrB (Verru16b_02567).
Step 7: O-Phospho-L-homoserine => L-Cystathionine. Reaction R13363. No gene is listed for this step.
Step 8: L-Cystathionine => L-Homocysteine. L-Cystathionine + H2O <=> L-Homocysteine + Ammonia + Pyruvate (R01286, EC 4.4.1.13). Catalysed by cysteine-S-conjugate beta-lyase: patB (Verru16b_01505).
Step 9: L-Homocysteine => L-Methionine. 5-Methyltetrahydrofolate + L-Homocysteine <=> Tetrahydrofolate + L-Methionine (R00946, EC 2.1.1.13). Catalysed by 5-methyltetrahydrofolate--homocysteine methyltransferase: metH_1 (Verru16b_00160), yitJ (Verru16b_00629).

[Cysteine biosynthesis, serine => cysteine (module M00021, complete in this genome)]
Step 1: L-Serine <=> O-Acetyl-L-serine. L-Serine + Acetyl-CoA <=> O-Acetyl-L-serine + CoA (R00586, EC 2.3.1.30). Catalysed by serine O-acetyltransferase: cysE (Verru16b_02728).
Step 2: O-Acetyl-L-serine + Hydrogen sulfide => L-Cysteine. O-Acetyl-L-serine + Hydrogen sulfide <=> L-Cysteine + Acetate (R00897, EC 2.5.1.47). Catalysed by cysteine synthase: cysK (Verru16b_00094).

[Methionine degradation (module M00035, partly present)]
Step 1: L-Methionine => S-Adenosyl-L-methionine. Orthophosphate + Diphosphate + S-Adenosyl-L-methionine <=> ATP + L-Methionine + H2O (R00177, EC 2.5.1.6). Catalysed by S-adenosylmethionine synthetase: metK (Verru16b_03388).
Step 2: S-Adenosyl-L-methionine => S-Adenosyl-L-homocysteine. Reaction R04858. No gene is listed for this step.
Step 3: S-Adenosyl-L-homocysteine => L-Homocysteine. S-Adenosyl-L-homocysteine + H2O <=> Adenosine + L-Homocysteine (R00192, EC 3.13.2.1). Catalysed by adenosylhomocysteinase: ahcY (Verru16b_03387).
Step 4: L-Serine + L-Homocysteine => L-Cystathionine. Reaction R01290. No gene is listed for this step.

[Further reactions]
* 5'-Methylthioadenosine => 5-Methylthio-D-ribose. 5'-Methylthioadenosine + H2O <=> Adenine + 5-Methylthio-D-ribose (R01401, EC 3.2.2.9). Catalysed by adenosylhomocysteine nucleosidase: mtnN_1 (Verru16b_01364), mtnN_2 (Verru16b_01365), mtnN_3 (Verru16b_01925).
* S-Adenosyl-L-homocysteine => S-Ribosyl-L-homocysteine. S-Adenosyl-L-homocysteine + H2O <=> S-Ribosyl-L-homocysteine + Adenine (R00194, EC 3.2.2.9). Catalysed by adenosylhomocysteine nucleosidase: mtnN_1, mtnN_2, mtnN_3.
* L-Homoserine => O-Acetyl-L-homoserine. Acetyl-CoA + L-Homoserine <=> CoA + O-Acetyl-L-homoserine (R01776, EC 2.3.1.31). Catalysed by homoserine O-acetyltransferase/O-succinyltransferase: metX.
* O-Acetyl-L-homoserine => L-Homocysteine. O-Acetyl-L-homoserine + Thiosulfate + Thioredoxin + H+ <=> L-Homocysteine + Sulfite + Thioredoxin disulfide + Acetate (R02026). Catalysed by cystathionine gamma-synthase: metB.
* O-Acetyl-L-homoserine => L-Cystathionine. O-Acetyl-L-homoserine + L-Cysteine <=> L-Cystathionine + Acetate (R03217, EC 2.5.1.48). Catalysed by cystathionine gamma-synthase: metB.
* O-Succinyl-L-homoserine => 2-Oxobutanoate. O-Succinyl-L-homoserine + H2O <=> 2-Oxobutanoate + Succinate + Ammonia (R00999, EC 2.5.1.48). Catalysed by cystathionine gamma-synthase: metB.
* 2-Oxobutanoate <=> (S)-2-Aminobutanoate. (S)-2-Aminobutanoate + 2-Oxoglutarate <=> 2-Oxobutanoate + L-Glutamate (R10991, EC 2.6.1.42). Catalysed by branched-chain amino acid aminotransferase: ilvE (Verru16b_02711).
* O-Succinyl-L-homoserine => L-Homocysteine. O-Succinyl-L-homoserine + Hydrogen sulfide <=> L-Homocysteine + Succinate (R01288, EC 2.5.1.48). Catalysed by cystathionine gamma-synthase: metB.
* L-Cysteine <=> Pyruvate. L-Cysteine + H2O <=> Hydrogen sulfide + Pyruvate + Ammonia (R00782, EC 4.4.1.13). Catalysed by cysteine-S-conjugate beta-lyase: patB.
* 3-Sulfino-L-alanine => 3-Sulfinylpyruvate. 3-Sulfino-L-alanine + 2-Oxoglutarate <=> 3-Sulfinylpyruvate + L-Glutamate (R02619, EC 2.6.1.1). Catalysed by aspartate aminotransferase: Verru16b_03079.
* L-Cysteine <=> Mercaptopyruvate. L-Cysteine + 2-Oxoglutarate <=> Mercaptopyruvate + Glutamate (R00896, EC 2.6.1.1). Catalysed by aspartate aminotransferase: Verru16b_03079.
* L-Cysteate <=> 3-Sulfopyruvate. L-Cysteate + 2-Oxoglutarate <=> 3-Sulfopyruvate + L-Glutamate (R02433, EC 2.6.1.1). Catalysed by aspartate aminotransferase: Verru16b_03079.
* L-Cystine => Thiocysteine. L-Cystine + H2O <=> Pyruvate + Ammonia + Thiocysteine (R02408, EC 4.4.1.13). Catalysed by cysteine-S-conjugate beta-lyase: patB.
* 3-Phosphonooxypyruvate <=> 3-Phospho-D-glycerate. 3-Phospho-D-glycerate + NAD+ <=> 3-Phosphonooxypyruvate + NADH + H+ (R01513, EC 1.1.1.95). Catalysed by D-3-phosphoglycerate dehydrogenase / 2-oxoglutarate reductase: serA_4 (Verru16b_02767), serA_5 (Verru16b_03311).
* O-Phospho-L-serine => L-Cysteine. O-Phospho-L-serine + Hydrogen sulfide <=> L-Cysteine + Orthophosphate (R07274, EC 2.5.1.47). Catalysed by cysteine synthase: cysK.
* (2R)-3-Sulfolactate <=> 3-Sulfopyruvate. (2R)-3-Sulfolactate + NAD+ <=> 3-Sulfopyruvate + NADH + H+ (R07136, EC 1.1.1.37). Catalysed by malate dehydrogenase: mdh (Verru16b_00981).

[Modules complete in this genome]
* Cysteine biosynthesis, serine => cysteine (M00021)
* Methionine biosynthesis, aspartate => homoserine => methionine (M00017)
